UMP biosynthesis via salvage pathway in Brockia lithotrophica

Class: Pyrimidine metabolism. Proteins placed by automatic annotation (unreviewed entries).

Sub-pathway: UMP from uracil
Step 1 of 1: uracil phosphoribosyltransferase (EC 2.4.2.9). Genes: upp (C7438_1508, A0A660KV72)
  UMP + diphosphate = 5-phospho-alpha-D-ribose 1-diphosphate + uracil [RHEA:13017]
